# Homologous recombination - Pendulispora brunnea
KEGG pathway pbru03440
Organism: Pendulispora brunnea (Prokaryotes > Bacteria > Myxococcota > Pendulispora)
The steps and any description are KEGG's general ones. This genome's genes are matched to them by orthology.
Only part of this genome's gene assignments is listed here.
Class: Genetic Information Processing > Replication and repair

[Genes]
- pnp (LZC95_11435): polyribonucleotide nucleotidyltransferase [K00962; EC 2.7.7.8]
- dnaG (LZC95_18590): DNA primase [K02316; EC 2.7.7.101]
- polA (LZC95_13130): DNA polymerase I [K02335; EC 2.7.7.7]
- dnaE (LZC95_22900): DNA polymerase III subunit alpha [K02337; EC 2.7.7.7]
- dnaN (LZC95_47095): DNA polymerase III subunit beta [K02338; EC 2.7.7.7]
- holA (LZC95_39185): DNA polymerase III subunit delta [K02340; EC 2.7.7.7]
- dnaX (LZC95_16560): DNA polymerase III subunit gamma/tau [K02343; EC 2.7.7.7]
- ssb (LZC95_25110): single-strand DNA-binding protein [K03111]
- LZC95_13160: DNA topoisomerase 3 [K03169; EC 5.6.2.1]
- ruvB (LZC95_08770): holliday junction DNA helicase RuvB [K03551; EC 5.6.2.4]
- recO (LZC95_21810): DNA repair protein RecO (recombination protein O) [K03584]
- recF (LZC95_47090): DNA replication and repair protein RecF [K03629]
- recN (LZC95_15585): DNA repair protein RecN (Recombination protein N) [K03631]
- priA (LZC95_44220): primosomal protein N' (replication factor Y) (superfamily II helicase) [K04066; EC 5.6.2.4]
